Organism: Fistulifera solaris. Proteins placed by automatic annotation (unreviewed entries).

Member: 2-(3-amino-3-carboxypropyl)histidine synthase (EC 2.5.1.108). Genes: FisN_26Hh111 (A0A1Z5JXR7), FisN_26Lh111 (A0A1Z5KCL1)
  L-histidyl-[translation elongation factor 2] + S-adenosyl-L-methionine = 2-[(3S)-amino-3-carboxypropyl]-L-histidyl-[translation elongation factor 2] + S-methyl-5'-thioadenosine + H(+) [RHEA:36783]
Member: diphthine methyl ester synthase (EC 2.1.1.314). Genes: FisN_1Lh617 (A0A1Z5K0S8), FisN_1Hh617 (A0A1Z5KR65)
  2-[(3S)-amino-3-carboxypropyl]-L-histidyl-[translation elongation factor 2] + 4 S-adenosyl-L-methionine = diphthine methyl ester-[translation elongation factor 2] + 4 S-adenosyl-L-homocysteine + 3 H(+) [RHEA:42652]
Other members. Genes: FisN_2Lh523 (A0A1Z5JAG6), FisN_2Hh523 (A0A1Z5JGM7)

Pathway: peptidyl-diphthamide biosynthesis (protein modification) in Fistulifera solaris.
